A KEGG organism pathway
Organism: Methylobacterium sp. 4-46 (Prokaryotes > Bacteria > Alphaproteobacteria > Methylobacterium)
Genes are placed on KEGG's reference pathway by orthology. The organism may not use every step.

Interactions and regulation (reference wiring, genes placed by orthology)
- Key: -> activation, -| inhibition, => induced expression, =| repressed expression, --- binding, -+- dissociation, ..> indirect effect, -/- lost interaction, ... state change.
- M446_2008 [MMAB] -> Cob(II)alamin (binding/association)
- Cobamide coenzyme -> M446_0217 [MUT]/M446_3042 [MUT]
- Cobamide coenzyme --- M446_2114 [MMAA]
- M446_2114 [MMAA] --- M446_0217 [MUT]/M446_3042 [MUT]

Genes
- M446_2008: ATP--cobalamin adenosyltransferase [K00798; EC 2.5.1.17]
- M446_2114: LAO/AO transport system ATPase [K07588; EC 3.6.5.-]
- M446_0217: Methylmalonyl-CoA mutase [K01847; EC 5.4.99.2]
- M446_3042: methylmalonyl-CoA mutase, large subunit [K01847; EC 5.4.99.2]
- M446_4366: methionine synthase [K00548; EC 2.1.1.13]

This pathway is Cobalamin transport and metabolism - Methylobacterium sp. 4-46.
KEGG pathway met04980
Class: Organismal Systems > Digestive system
